(R)-pantothenate biosynthesis in Azotobacter vinelandii DJ

Class: Cofactor biosynthesis. Proteins placed by automatic annotation (unreviewed entries).

Sub-pathway: (R)-pantoate from 3-methyl-2-oxobutanoate
Step 1 of 2: 3-methyl-2-oxobutanoate hydroxymethyltransferase (EC 2.1.2.11). Genes: panB (Avin_42710, C1DFJ8), panB (Avin_46440, C1DI17)
  (6R)-5,10-methylene-5,6,7,8-tetrahydrofolate + 3-methyl-2-oxobutanoate + H2O = 2-dehydropantoate + (6S)-5,6,7,8-tetrahydrofolate [RHEA:11824]
Step 2 of 2: 2-dehydropantoate 2-reductase (EC 1.1.1.169). Genes: Avin_45590 (C1DHT8), Avin_03720 (C1DID5), apbA (Avin_13400, C1DQB4)
  (R)-pantoate + NADP(+) = 2-dehydropantoate + NADPH + H(+) [RHEA:16233]
